A KEGG organism pathway
Organism: Bartonella krasnovii OE 1-1 (Prokaryotes > Bacteria > Alphaproteobacteria > Bartonella)
Derived from the reference map by orthology, which does not show that the pathway is active here.

Reaction sequence 1 (genes listed for only part of it)
1) D-Glyceraldehyde 3-phosphate + Pyruvate <=> 1-Deoxy-D-xylulose 5-phosphate. Pyruvate + D-Glyceraldehyde 3-phosphate <=> 1-Deoxy-D-xylulose 5-phosphate + CO2 (R05636, EC 2.2.1.7). Catalysed by 1-deoxy-D-xylulose-5-phosphate synthase: D1092_01330.
2) 1-Deoxy-D-xylulose 5-phosphate => 2-C-Methyl-D-erythritol 4-phosphate. Reaction R05688. No gene is listed for this step.
3) 2-C-Methyl-D-erythritol 4-phosphate => 4-(Cytidine 5'-diphospho)-2-C-methyl-D-erythritol. 2-C-Methyl-D-erythritol 4-phosphate + CTP <=> 4-(Cytidine 5'-diphospho)-2-C-methyl-D-erythritol + Diphosphate (R05633, EC 2.7.7.60). Catalysed by 2-C-methyl-D-erythritol 4-phosphate cytidylyltransferase / 2-C-methyl-D-erythritol 2,4-cyclodiphosphate synthase: D1092_02370.
4) 4-(Cytidine 5'-diphospho)-2-C-methyl-D-erythritol => 2-Phospho-4-(cytidine 5'-diphospho)-2-C-methyl-D-erythritol. 4-(Cytidine 5'-diphospho)-2-C-methyl-D-erythritol + ATP <=> 2-Phospho-4-(cytidine 5'-diphospho)-2-C-methyl-D-erythritol + ADP (R05634, EC 2.7.1.148). Catalysed by 4-diphosphocytidyl-2-C-methyl-D-erythritol kinase: D1092_01265.
5) 2-Phospho-4-(cytidine 5'-diphospho)-2-C-methyl-D-erythritol => 2-C-Methyl-D-erythritol 2,4-cyclodiphosphate. 2-Phospho-4-(cytidine 5'-diphospho)-2-C-methyl-D-erythritol <=> 2-C-Methyl-D-erythritol 2,4-cyclodiphosphate + CMP (R05637, EC 4.6.1.12). Catalysed by 2-C-methyl-D-erythritol 4-phosphate cytidylyltransferase / 2-C-methyl-D-erythritol 2,4-cyclodiphosphate synthase: D1092_02370.
6) 2-C-Methyl-D-erythritol 2,4-cyclodiphosphate => 1-Hydroxy-2-methyl-2-butenyl 4-diphosphate. 2-C-Methyl-D-erythritol 2,4-cyclodiphosphate + 2 Reduced ferredoxin <=> 1-Hydroxy-2-methyl-2-butenyl 4-diphosphate + H2O + 2 Oxidized ferredoxin (R08689, EC 1.17.7.1). Catalysed by (E)-4-hydroxy-3-methylbut-2-enyl-diphosphate synthase: ispG (D1092_07850). Alternatively: 1-Hydroxy-2-methyl-2-butenyl 4-diphosphate + H2O + Oxidized flavodoxin <=> 2-C-Methyl-D-erythritol 2,4-cyclodiphosphate + Reduced flavodoxin (R10859, EC 1.17.7.3). Catalysed by (E)-4-hydroxy-3-methylbut-2-enyl-diphosphate synthase: ispG.
7) 1-Hydroxy-2-methyl-2-butenyl 4-diphosphate => Isopentenyl diphosphate. 1-Hydroxy-2-methyl-2-butenyl 4-diphosphate + 2 Reduced ferredoxin + 2 H+ <=> Isopentenyl diphosphate + 2 Oxidized ferredoxin + H2O (R05884, EC 1.17.7.4). Catalysed by 4-hydroxy-3-methylbut-2-en-1-yl diphosphate reductase: ispH (D1092_01360).
8) Isopentenyl diphosphate <=> Dimethylallyl diphosphate. Reaction R01123. No gene is listed for this step.

Reaction sequence 2 (genes listed for only part of it)
1) Dimethylallyl diphosphate + Isopentenyl diphosphate => Geranyl diphosphate. Dimethylallyl diphosphate + Isopentenyl diphosphate <=> Diphosphate + Geranyl diphosphate (R01658, EC 2.5.1.1). Catalysed by farnesyl diphosphate synthase: D1092_07840.
2) Geranyl diphosphate + Isopentenyl diphosphate => trans,trans-Farnesyl diphosphate. Geranyl diphosphate + Isopentenyl diphosphate <=> Diphosphate + trans,trans-Farnesyl diphosphate (R02003, EC 2.5.1.10). Catalysed by farnesyl diphosphate synthase: D1092_07840.
3) trans,trans-Farnesyl diphosphate + Isopentenyl diphosphate => Geranylgeranyl diphosphate. Reaction R02061. No gene is listed for this step.

Further reactions
  1-Hydroxy-2-methyl-2-butenyl 4-diphosphate => Dimethylallyl diphosphate. Dimethylallyl diphosphate + 2 Oxidized ferredoxin + H2O <=> 1-Hydroxy-2-methyl-2-butenyl 4-diphosphate + 2 Reduced ferredoxin + 2 H+ (R08210, EC 1.17.7.4). Catalysed by 4-hydroxy-3-methylbut-2-en-1-yl diphosphate reductase: ispH.
  trans,trans-Farnesyl diphosphate => all-trans-Octaprenyl diphosphate. trans,trans-Farnesyl diphosphate + 5 Isopentenyl diphosphate <=> all-trans-Octaprenyl diphosphate + 5 Diphosphate (R09248, EC 2.5.1.90). Catalysed by octaprenyl-diphosphate synthase: D1092_01250.

Name of this pathway: Terpenoid backbone biosynthesis - Bartonella krasnovii OE 1-1
KEGG pathway barn00900
Class: Metabolism > Metabolism of terpenoids and polyketides
